LOC106344082 targets
Brassica oleracea, PlantRegMap

Genes with the motif in their promoter (672):
LOC106331395, LOC106315599, LOC106319944, LOC106324395, LOC106334393, LOC106337906, LOC106302748, LOC106311002, LOC106312169, LOC106329135, LOC106297752, LOC106298360, LOC106323679, LOC106303016, LOC106295387, LOC106342974, LOC106319737, LOC106327294, LOC106314208, LOC106304815, LOC106327988, LOC106310089, LOC106303855, LOC106307279, LOC106318643,
LOC106314136, LOC106309345, LOC106314710, LOC106323910, LOC106303549, LOC106328171, LOC106335273, LOC106332882, LOC106297625, LOC106317743, LOC106326322, LOC106342369, LOC106292323, LOC106334080, LOC106342281, LOC106329400, LOC106298409, LOC106302027, LOC106324754, LOC106317189, LOC106320407, LOC106334099, LOC106323005, LOC106293388, LOC106320318,
LOC106340187, LOC106339307, LOC106299951, LOC106308914, LOC106330197, LOC106297208, LOC106338923, LOC106336418, LOC106308643, LOC106307957, LOC106343190, LOC106316805, LOC106342438, LOC106337301, LOC106296750, LOC106327283, LOC106331595, LOC106316135, LOC106301927, LOC106310856, LOC106293298, LOC106334351, LOC106298322, LOC106341098, LOC106292263,
LOC106325112, LOC106304734, LOC106318435, LOC106296512, LOC106338095, LOC106320972, LOC106322728, LOC106338887, LOC106315683, LOC106344880, LOC106329452, LOC106304736, LOC106309452, LOC106311238, LOC106320160, LOC106296910, LOC106325552, LOC106294148, LOC106319573, LOC106319784, LOC106300432, LOC106331413, LOC106318928, LOC106335598, LOC106338706,
LOC106293454, LOC106341048, LOC106319054, LOC106307521, LOC106318963, TRNAS-GCU, LOC106305939, LOC106303399, LOC106323424, LOC106323466, LOC106340183, LOC106306299, LOC106312811, LOC106323921, LOC106313162, LOC106343583, LOC106331699, LOC106332688, LOC106316387, LOC106303398, LOC106335116, LOC106325872, LOC106315199, LOC106332360, LOC106309188,
LOC106293126, LOC106322682, LOC106325834, LOC106331740, LOC106310913, LOC106335210, LOC106315075, LOC106332433, LOC106321068, LOC106323229, LOC106337408, LOC106293382, LOC106313844, LOC106341999, LOC106309130, LOC106324700, LOC106311764, LOC106341899, LOC106320896, LOC106297714, LOC106319005, LOC106307740, LOC106302455, LOC106296662, LOC106301613,
LOC106320646, LOC106338313, LOC106327579, LOC106329439, LOC106339787, LOC106328336, LOC106312290, LOC106341896, LOC106315855, LOC106332953, LOC106319563, LOC106305961, LOC106321079, LOC106300310, LOC106296641, LOC106305856, LOC106316810, LOC106316284, LOC106294057, LOC106309865, LOC106323807, LOC106341710, LOC106339586, LOC106337346, LOC106303707,
LOC106335962, LOC106294229, LOC106327822, LOC106327238, LOC106330749, LOC106307359, LOC106337174, LOC106306603, LOC106332771, LOC106308369, LOC106293016, LOC106292964, LOC106317782, LOC106345027, LOC106339024, LOC106314066, LOC106299049, LOC106328074, LOC106313906, LOC106295717, LOC106312426, LOC106307081, LOC106338181, LOC106319077, LOC106304970,
LOC106305296, LOC106316478, LOC106319386, LOC106312146, LOC106320563, LOC106292379, LOC106306725, LOC106295889, LOC106325233, LOC106306700, LOC106329063, LOC106312998, LOC106298546, LOC106327450, LOC106334106, LOC106310949, LOC106309267, LOC106323360, LOC106317805, LOC106315798, LOC106304676, LOC106302220, LOC106307266, LOC106330925, LOC106324253,
LOC106313060, LOC106292868, LOC106293801, LOC106345071, LOC106332912, LOC106343580, LOC106317852, LOC106306873, LOC106334238, LOC106322660, LOC106308348, LOC106329233, LOC106333141, LOC106310048, LOC106313076, LOC106312612, LOC106319395, LOC106302223, LOC106305730, LOC106329323, LOC106335642, LOC106296636, LOC106306322, LOC106298579, LOC106339124,
LOC106312628, LOC106333344, LOC106296179, LOC106312349, LOC106317798, LOC106297149, LOC106312217, LOC106324830, LOC106302323, LOC106318276, LOC106308714, LOC106344413, LOC106325643, LOC106329234, LOC106316351, LOC106323467, LOC106312553, LOC106332374, LOC106312160, LOC106292188, LOC106342836, LOC106320154, LOC106325740, LOC106341263, LOC106310268,
LOC106316427, LOC106326400, LOC106339238, LOC106306806, LOC106335886, LOC106327705, LOC106319139, LOC106310501, LOC106331433, LOC106338533, LOC106334801, LOC106295294, LOC106304714, LOC106315442, LOC106325771, LOC106332185, LOC106331620, LOC106312607, LOC106310169, LOC106302292, LOC106298720, LOC106330535, LOC106307056, LOC106298291, LOC106337547,
LOC106296587, LOC106325383, LOC106338502, LOC106314010, LOC106294887, LOC106343567, LOC106340996, LOC106315214, LOC106327910, LOC106311704, LOC106341096, LOC106334532, LOC106294640, LOC106316984, LOC106295037, LOC106316046, LOC106313406, LOC106315451, LOC106344314, LOC106307502, LOC106324959, LOC106342536, LOC106296399, LOC106297656, LOC106304371,
LOC106323826, LOC106309139, LOC106294140, LOC106326467, LOC106344499, LOC106328067, LOC106322055, LOC106338869, LOC106296931, LOC106343622, LOC106304855, LOC106322796, LOC106312185, LOC106320971, LOC106319684, LOC106329687, LOC106307707, LOC106311629, LOC106308015, LOC106343424, LOC106301807, LOC106325542, LOC106340651, LOC106328809, LOC106308416,
LOC106341319, LOC106330418, LOC106339955, LOC106300879, LOC106339217, LOC106305049, LOC106339613, LOC106334619, LOC106331370, LOC106336157, LOC106327339, LOC106342950, LOC106344024, LOC106308049, LOC106293439, LOC106302848, LOC106306024, LOC106322748, LOC106324961, LOC106310868, LOC106344225, LOC106304591, LOC106339801, LOC106338359, LOC106307189,
LOC106335104, LOC106326873, LOC106326910, LOC106315123, LOC106313219, LOC106332916, LOC106339778, LOC106314541, LOC106293598, LOC106298343, LOC106302265, LOC106304190, LOC106338465, LOC106304900, LOC106319558, LOC106313181, LOC106328927, LOC106298206, LOC106332773, LOC106299160, LOC106309924, LOC106323831, LOC106308418, LOC106333713, LOC106297371,
LOC106300402, LOC106334320, LOC106293163, LOC106328027, LOC106298992, LOC106343799, LOC106301154, TRNAF-GAA, LOC106339027, LOC106344592, LOC106292645, LOC106310424, LOC106294497, LOC106324153, LOC106302447, LOC106312669, TRNAY-GUA, LOC106293094, LOC106307582, LOC106310615, LOC106320871, LOC106342033, LOC106326234, LOC106311113, LOC106321829,
LOC106337958, LOC106296178, LOC106320018, LOC106322542, LOC106294490, LOC106308279, LOC106325254, LOC106295045, LOC106309353, LOC106325068, LOC106311480, LOC106328391, LOC106305194, LOC106336269, LOC106312300, LOC106333925, LOC106295196, LOC106324617, LOC106315033, LOC106344949, LOC106315848, LOC106322863, LOC106293489, LOC106319277, LOC106337141,
LOC106327680, LOC106292297, LOC106344216, LOC106304139, LOC106316163, LOC106339607, LOC106317673, LOC106319770, LOC106299689, LOC106302712, LOC106325391, LOC106298745, LOC106317944, LOC106344147, LOC106328476, LOC106328732, LOC106318851, LOC106295692, LOC106317859, LOC106324433, LOC106306892, LOC106294214, LOC106338508, LOC106332640, LOC106306463,
LOC106293822, LOC106315711, LOC106293227, LOC106293362, LOC106315608, LOC106342069, LOC106293784, LOC106297869, LOC106296694, LOC106343805, LOC106329448, LOC106298235, LOC106324500, LOC106298034, LOC106315670, LOC106322831, LOC106304868, LOC106296120, LOC106310521, LOC106336042, LOC106310090, LOC106320659, LOC106316798, LOC106344429, LOC106327786,
LOC106320303, LOC106305478, LOC106326502, LOC106294510, LOC106332799, LOC106304697, LOC106340072, LOC106317976, LOC106305975, LOC106308996, LOC106299702, LOC106303648, LOC106328289, LOC106319331, LOC106296467, LOC106301063, LOC106298226, LOC106309702, LOC106344827, LOC106313390, LOC106319231, LOC106311275, LOC106304915, LOC106294307, LOC106293550,
LOC106341104, LOC106344234, LOC106296258, LOC106312173, LOC106304563, LOC106343341, LOC106292866, LOC106310035, LOC106318564, LOC106296969, LOC106333472, TRNAL-AAG, LOC106320292, LOC106306300, LOC106309846, LOC106303960, LOC106314213, LOC106343055, LOC106319275, LOC106292513, LOC106334818, LOC106296508, LOC106333905, LOC106302063, LOC106296600,
LOC106332664, LOC106337473, LOC106325088, LOC106337977, LOC106297185, LOC106342229, LOC106318794, LOC106325438, LOC106330652, LOC106344944, LOC106341761, LOC106305202, LOC106316718, LOC106294977, LOC106301187, LOC106338602, LOC106311234, LOC106344139, LOC106341657, LOC106326378, LOC106332949, LOC106340819, LOC106337464, LOC106341292, LOC106321224,
LOC106318596, LOC106318390, LOC106339773, LOC106338180, LOC106306827, LOC106333283, LOC106311005, LOC106344025, LOC106322767, LOC106330133, LOC106308467, LOC106295053, LOC106294539, LOC106302110, TRNAL-CAA, LOC106312743, LOC106338877, LOC106343355, LOC106319051, LOC106344472, LOC106330943, LOC106343188, LOC106340935, LOC106309622, LOC106326113,
LOC106312590, LOC106342158, LOC106307325, LOC106319023, LOC106324176, LOC106325450, LOC106317039, LOC106307176, LOC106329172, TRNAM-CAU, LOC106306046, LOC106307899, LOC106313901, LOC106294832, LOC106326196, LOC106332966, LOC106302194, LOC106342207, LOC106339389, LOC106312301, LOC106313835, LOC106327132, LOC106318340, LOC106306120, LOC106312011,
LOC106331134, LOC106306262, LOC106340629, LOC106315344, LOC106303619, LOC106327367, LOC106293671, LOC106320208, LOC106302290, LOC106333105, LOC106325120, LOC106337565, LOC106316657, LOC106306241, LOC106303428, LOC106344176, LOC106312539, LOC106331427, LOC106298639, LOC106309680, LOC106332712, LOC106323122, LOC106335397, LOC106298856, LOC106324953,
LOC106335718, LOC106294556, LOC106320730, LOC106329553, LOC106313159, LOC106298921, LOC106315937, LOC106318540, LOC106322406, LOC106316880, LOC106317623, LOC106342010, LOC106307948, LOC106319292, LOC106300384, LOC106317072, LOC106298339, LOC106309082, LOC106293495, LOC106319223, LOC106328473, LOC106292793
